Selenocysteinyl-tRNA(Sec) biosynthesis in Intrasporangium chromatireducens Q5-1

Class: Aminoacyl-tRNA biosynthesis. Proteins placed by automatic annotation (unreviewed entries).

Sub-pathway: L-seryl-tRNA(Sec) from L-serine and tRNA(Sec)
Step 1 of 1: serine--tRNA ligase (EC 6.1.1.11). Genes: serS (N864_04145, W9GMN1)
  tRNA(Ser) + L-serine + ATP = L-seryl-tRNA(Ser) + AMP + diphosphate + H(+) [RHEA:12292]
  tRNA(Sec) + L-serine + ATP = L-seryl-tRNA(Sec) + AMP + diphosphate + H(+) [RHEA:42580]

Sub-pathway: selenocysteinyl-tRNA(Sec) from L-seryl-tRNA(Sec) (bacterial route)
Step 1 of 1: L-seryl-tRNA(Sec) selenium transferase (EC 2.9.1.1). Genes: selA (N864_13770, W9GJB0)
  L-seryl-tRNA(Sec) + selenophosphate + H(+) = L-selenocysteinyl-tRNA(Sec) + phosphate [RHEA:22728]
